A KEGG organism pathway
Organism: Aminirod propionatiphilus (Prokaryotes > Bacteria > Synergistota > Aminirod)
Derived from the reference map by orthology, which does not show that the pathway is active here.

Genes:
* mfd (KIH16_07555): (GenBank) transcription-repair coupling factor [K03723; EC 5.6.2.4]
* uvrA (KIH16_06345): (GenBank) excinuclease ABC subunit UvrA [K03701]
* uvrB (KIH16_06340): (GenBank) excinuclease ABC subunit UvrB [K03702]
* KIH16_07180: excinuclease ABC subunit UvrC [K03703]
* KIH16_05590: UvrD-helicase domain-containing protein [K03657; EC 5.6.2.4]
* KIH16_09930: ATP-dependent helicase [K03657; EC 5.6.2.4]
* KIH16_07755: DNA polymerase I [K02335; EC 2.7.7.7]
* ligA (KIH16_05225): (GenBank) NAD-dependent DNA ligase LigA [K01972; EC 6.5.1.2]

The pathway described above: Nucleotide excision repair - Aminirod propionatiphilus
KEGG pathway aprp03420
Class: Genetic Information Processing > Replication and repair
